UMP biosynthesis via salvage pathway in Paraburkholderia steynii

Class: Pyrimidine metabolism. Proteins placed by automatic annotation (unreviewed entries).

Sub-pathway: UMP from uracil
Step 1 of 1: uracil phosphoribosyltransferase (EC 2.4.2.9). Genes: upp (BZM27_48995, A0A4R0X946)
  UMP + diphosphate = 5-phospho-alpha-D-ribose 1-diphosphate + uracil [RHEA:13017]

Not placed at a step:
Other members. Genes: upp (SAMN04487926_1118, A0A7Z7BAZ6)
